# Polyketide sugar unit biosynthesis - Corynebacterium felinum
KEGG pathway cfeu00523
Organism: Corynebacterium felinum (Prokaryotes > Bacteria > Actinomycetota > Corynebacterium)
Projected from a reference pathway through KEGG orthologs, so not all of it need apply to this organism.
Class: Metabolism > Metabolism of terpenoids and polyketides

dTDP-L-Rha biosynthesis, Glc-1P => dTDP-L-Rha (module M00793, complete in this genome):
(1) D-Glucose 1-phosphate => dTDP-glucose. dTTP + D-Glucose 1-phosphate <=> Diphosphate + dTDP-glucose (R02328, EC 2.7.7.24). Catalysed by glucose-1-phosphate thymidylyltransferase: rmlA (CFELI_01095).
(2) dTDP-glucose => dTDP-4-oxo-6-deoxy-D-glucose. dTDP-glucose <=> dTDP-4-oxo-6-deoxy-D-glucose + H2O (R06513, EC 4.2.1.46). Catalysed by dTDP-glucose 4,6-dehydratase: rmlB (CFELI_01105).
(3) dTDP-4-oxo-6-deoxy-D-glucose <=> dTDP-4-dehydro-beta-L-rhamnose (R06514, EC 5.1.3.13). Catalysed by dTDP-4-dehydrorhamnose 3,5-epimerase/reductase: rmlD (CFELI_01100).
(4) dTDP-4-dehydro-beta-L-rhamnose => dTDP-L-rhamnose. dTDP-L-rhamnose + NADP+ <=> dTDP-4-dehydro-beta-L-rhamnose + NADPH + H+ (R02777, EC 1.1.1.133). Catalysed by dTDP-4-dehydrorhamnose 3,5-epimerase/reductase: rmlD.

Modules complete in this genome:
* dTDP-L-Rha biosynthesis, Glc-1P => dTDP-L-Rha (M00793)
